RNA biosynthesis > transcriptional regulation > Homeobox  transcription factor superfamily > transcription factor (KNOX)
Triticum aestivum, MapMan bin assignment (PLAZA 5.0)

Identifier: 15.5.3.4
Parent bin: RNA biosynthesis > transcriptional regulation > Homeobox  transcription factor superfamily

Genes assigned to this bin (36):
- LOC100270665 (homeobox protein knotted-1-like 10)
- TraesCS6D03G0301600
- LOC123114519 (homeobox protein knotted-1-like 11)
- LOC123180294 (homeobox protein knotted-1-like 10)
- LOC123132457 (homeobox protein knotted-1-like 2)
- LOC123105165 (homeobox protein knotted-1-like 12)
- LOC123099365 (homeobox protein knotted-1-like 4)
- LOC123099366 (homeobox protein knotted-1-like 4)
- TraesCS4A03G0743100
- LOC123113454 (homeobox protein rough sheath 1)
- LOC123090634 (homeobox protein knotted-1-like 4)
- LOC123082450 (homeobox protein knotted-1-like 4)
- LOC123163756 (homeobox protein knotted-1-like 11)
- LOC123189785 (homeobox protein knotted-1-like 10)
- TraesCS4B03G0045500
- LOC123110102 (homeobox protein knotted-1-like 10)
- LOC100286388 (homeobox protein rough sheath 1)
- TraesCS5B03G1111600
- LOC123090945 (homeobox protein KNOX3)
- LOC123149500 (homeobox protein knotted-1-like 11)
- LOC123082448 (homeobox protein knotted-1-like 4)
- LOC123188905 (homeobox protein knotted-1-like 12)
- LOC123052900 (homeobox protein knotted-1-like 12)
- LOC123105937 (homeobox protein knotted-1-like 3)
- LOC542849 (homeobox protein KNOX3)
- TraesCS4A03G0660800
- LOC123110107 (homeobox protein knotted-1-like 10)
- LOC100270650 (homeobox protein KNOX3)
- LOC123099367 (homeobox protein knotted-1-like 4)
- LOC123093762 (homeobox protein knotted-1-like 3)
- LOC123155693 (homeobox protein knotted-1-like 11)
- LOC123136529 (homeobox protein knotted-1-like 2)
- LOC123098998 (homeobox protein knotted-1-like 3)
- LOC123180293 (homeobox protein knotted-1-like 10)
- TraesCS4A03G0743200
- LOC123045058 (homeobox protein knotted-1-like 12)
